# Other glycan degradation - Xanthomonas cannabis DAR41331
KEGG pathway xcd00511
Organism: Xanthomonas cannabis DAR41331
The steps and any description are KEGG's general ones. This genome's genes are matched to them by orthology.
Only part of this genome's gene assignments is listed here.
Class: Metabolism > Glycan biosynthesis and metabolism

[Genes]
galA (RZV17_06530): beta-galactosidase [K01190; EC 3.2.1.23]
galB (RZV17_19565): beta-galactosidase [K01190; EC 3.2.1.23]
RZV17_14660: alpha-L-fucosidase [K01206; EC 3.2.1.51]
